A KEGG organism pathway
Organism: Streptomyces xanthophaeus (Prokaryotes > Bacteria > Actinomycetota > Streptomyces)
Genes are placed on KEGG's reference pathway by orthology. The organism may not use every step.

[Reaction sequence 1]
1. D-Glyceraldehyde 3-phosphate + Pyruvate <=> 1-Deoxy-D-xylulose 5-phosphate. Pyruvate + D-Glyceraldehyde 3-phosphate <=> 1-Deoxy-D-xylulose 5-phosphate + CO2 (R05636, EC 2.2.1.7). Catalysed by 1-deoxy-D-xylulose-5-phosphate synthase: dxs (KPP03845_105681).
2. 1-Deoxy-D-xylulose 5-phosphate => 2-C-Methyl-D-erythritol 4-phosphate. 2-C-Methyl-D-erythritol 4-phosphate + NADP+ <=> 1-Deoxy-D-xylulose 5-phosphate + NADPH + H+ (R05688, EC 1.1.1.267). Catalysed by 1-deoxy-D-xylulose-5-phosphate reductoisomerase: dxr (KPP03845_105400).
3. 2-C-Methyl-D-erythritol 4-phosphate => 4-(Cytidine 5'-diphospho)-2-C-methyl-D-erythritol. 2-C-Methyl-D-erythritol 4-phosphate + CTP <=> 4-(Cytidine 5'-diphospho)-2-C-methyl-D-erythritol + Diphosphate (R05633, EC 2.7.7.60). Catalysed by 2-C-methyl-D-erythritol 4-phosphate cytidylyltransferase: ispD (KPP03845_104171).
4. 4-(Cytidine 5'-diphospho)-2-C-methyl-D-erythritol => 2-Phospho-4-(cytidine 5'-diphospho)-2-C-methyl-D-erythritol. 4-(Cytidine 5'-diphospho)-2-C-methyl-D-erythritol + ATP <=> 2-Phospho-4-(cytidine 5'-diphospho)-2-C-methyl-D-erythritol + ADP (R05634, EC 2.7.1.148). Catalysed by 4-diphosphocytidyl-2-C-methyl-D-erythritol kinase: ispE (KPP03845_103242).
5. 2-Phospho-4-(cytidine 5'-diphospho)-2-C-methyl-D-erythritol => 2-C-Methyl-D-erythritol 2,4-cyclodiphosphate. 2-Phospho-4-(cytidine 5'-diphospho)-2-C-methyl-D-erythritol <=> 2-C-Methyl-D-erythritol 2,4-cyclodiphosphate + CMP (R05637, EC 4.6.1.12). Catalysed by 2-C-methyl-D-erythritol 2,4-cyclodiphosphate synthase: ispF (KPP03845_104172).
6. 2-C-Methyl-D-erythritol 2,4-cyclodiphosphate => 1-Hydroxy-2-methyl-2-butenyl 4-diphosphate. 2-C-Methyl-D-erythritol 2,4-cyclodiphosphate + 2 Reduced ferredoxin <=> 1-Hydroxy-2-methyl-2-butenyl 4-diphosphate + H2O + 2 Oxidized ferredoxin (R08689, EC 1.17.7.1). Catalysed by (E)-4-hydroxy-3-methylbut-2-enyl-diphosphate synthase: ispG (KPP03845_105402). Alternatively: 1-Hydroxy-2-methyl-2-butenyl 4-diphosphate + H2O + Oxidized flavodoxin <=> 2-C-Methyl-D-erythritol 2,4-cyclodiphosphate + Reduced flavodoxin (R10859, EC 1.17.7.3). Catalysed by (E)-4-hydroxy-3-methylbut-2-enyl-diphosphate synthase: ispG.
7. 1-Hydroxy-2-methyl-2-butenyl 4-diphosphate => Isopentenyl diphosphate. 1-Hydroxy-2-methyl-2-butenyl 4-diphosphate + 2 Reduced ferredoxin + 2 H+ <=> Isopentenyl diphosphate + 2 Oxidized ferredoxin + H2O (R05884, EC 1.17.7.4). Catalysed by 4-hydroxy-3-methylbut-2-en-1-yl diphosphate reductase: ispH2 (KPP03845_104824).
8. Isopentenyl diphosphate <=> Dimethylallyl diphosphate (R01123, EC 5.3.3.2). Catalysed by isopentenyl-diphosphate Delta-isomerase: fni (KPP03845_300052), idi (KPP03845_106129).

[Reaction sequence 2]
1. Acetyl-CoA <=> Acetoacetyl-CoA. 2 Acetyl-CoA <=> CoA + Acetoacetyl-CoA (R00238, EC 2.3.1.16, 2.3.1.9). Catalysed by acetyl-CoA C-acetyltransferase: KPP03845_101058, fadA5_1 (KPP03845_102241), fadA5_2 (KPP03845_102562), fadA_1 (KPP03845_103183), KPP03845_105132, fadA_2 (KPP03845_106105).
2. Acetoacetyl-CoA + Acetyl-CoA => (S)-3-Hydroxy-3-methylglutaryl-CoA. (S)-3-Hydroxy-3-methylglutaryl-CoA + CoA <=> Acetyl-CoA + H2O + Acetoacetyl-CoA (R01978, EC 2.3.3.10). Catalysed by hydroxymethylglutaryl-CoA synthase: mvaS (KPP03845_300054).
3. (S)-3-Hydroxy-3-methylglutaryl-CoA => (R)-Mevalonate. (R)-Mevalonate + CoA + 2 NADP+ <=> (S)-3-Hydroxy-3-methylglutaryl-CoA + 2 NADPH + 2 H+ (R02082, EC 1.1.1.34). Catalysed by hydroxymethylglutaryl-CoA reductase (NADPH): KPP03845_300053.
4. (R)-Mevalonate => (R)-5-Phosphomevalonate. ATP + (R)-Mevalonate <=> ADP + (R)-5-Phosphomevalonate (R02245, EC 2.7.1.36). Catalysed by mevalonate kinase: galK (KPP03845_300049).
5. (R)-5-Phosphomevalonate => (R)-5-Diphosphomevalonate. ATP + (R)-5-Phosphomevalonate <=> ADP + (R)-5-Diphosphomevalonate (R03245, EC 2.7.4.2). Catalysed by phosphomevalonate kinase: KPP03845_300051.
6. (R)-5-Diphosphomevalonate => Isopentenyl diphosphate. ATP + (R)-5-Diphosphomevalonate <=> ADP + Orthophosphate + Isopentenyl diphosphate + CO2 (R01121, EC 4.1.1.33). Catalysed by diphosphomevalonate decarboxylase: thrB (KPP03845_300050).
7. Isopentenyl diphosphate <=> Dimethylallyl diphosphate. Reaction R01123 (fni, idi), as in step 8 of reaction sequence 1.

[Reaction sequence 3]
1. Dimethylallyl diphosphate + Isopentenyl diphosphate => Geranyl diphosphate. Dimethylallyl diphosphate + Isopentenyl diphosphate <=> Diphosphate + Geranyl diphosphate (R01658, EC 2.5.1.1). Catalysed by geranylgeranyl diphosphate synthase, type I: ispB_1 (KPP03845_100416), KPP03845_105026, KPP03845_106142.
2. Geranyl diphosphate + Isopentenyl diphosphate => trans,trans-Farnesyl diphosphate. Geranyl diphosphate + Isopentenyl diphosphate <=> Diphosphate + trans,trans-Farnesyl diphosphate (R02003, EC 2.5.1.10). Catalysed by geranylgeranyl diphosphate synthase, type I: ispB_1, KPP03845_105026, KPP03845_106142.
3. trans,trans-Farnesyl diphosphate + Isopentenyl diphosphate => Geranylgeranyl diphosphate. trans,trans-Farnesyl diphosphate + Isopentenyl diphosphate <=> Diphosphate + Geranylgeranyl diphosphate (R02061, EC 2.5.1.29). Catalysed by geranylgeranyl diphosphate synthase, type I: ispB_1, KPP03845_105026, KPP03845_106142.

[Further reactions]
  trans-Anhydromevalonate 5-phosphate => Isopentenyl phosphate. trans-Anhydromevalonate 5-phosphate <=> Isopentenyl phosphate + CO2 (R12895, EC 4.1.1.126). Catalysed by flavin prenyltransferase: ubiX (KPP03845_104364).
  Geranyl diphosphate + Isopentenyl diphosphate => 2-cis,6-trans-Farnesyl diphosphate. Geranyl diphosphate + Isopentenyl diphosphate <=> 2-cis,6-trans-Farnesyl diphosphate + Diphosphate (R08528, EC 2.5.1.68). Catalysed by short-chain Z-isoprenyl diphosphate synthase: uppS (KPP03845_300035), KPP03845_104791.
  1-Hydroxy-2-methyl-2-butenyl 4-diphosphate => Dimethylallyl diphosphate. Dimethylallyl diphosphate + 2 Oxidized ferredoxin + H2O <=> 1-Hydroxy-2-methyl-2-butenyl 4-diphosphate + 2 Reduced ferredoxin + 2 H+ (R08210, EC 1.17.7.4). Catalysed by 4-hydroxy-3-methylbut-2-en-1-yl diphosphate reductase: ispH2.
  trans,trans-Farnesyl diphosphate => di-trans,poly-cis-Undecaprenyl diphosphate. trans,trans-Farnesyl diphosphate + 8 Isopentenyl diphosphate <=> di-trans,poly-cis-Undecaprenyl diphosphate + 8 Diphosphate (R06447, EC 2.5.1.31). Catalysed by undecaprenyl diphosphate synthase: KPP03845_102674.

This pathway is Terpenoid backbone biosynthesis - Streptomyces xanthophaeus.
KEGG pathway sxt00900
Class: Metabolism > Metabolism of terpenoids and polyketides

[Modules complete in this genome]
  C10-C20 isoprenoid biosynthesis, bacteria (M00364)
  C10-C20 isoprenoid biosynthesis, archaea (M00365)
  C5 isoprenoid biosynthesis, mevalonate pathway (M00095)
  C5 isoprenoid biosynthesis, non-mevalonate pathway (M00096)
